# Taurine and hypotaurine metabolism - Oryzias melastigma (Indian medaka)
KEGG pathway oml00430
Organism: Oryzias melastigma (Indian medaka) (Eukaryotes > Animals > Fishes > other Teleostei)
Derived from the reference map by orthology, which does not show that the pathway is active here.
Class: Metabolism > Metabolism of other amino acids

Reactions:
- L-Cysteine => 3-Sulfino-L-alanine. L-Cysteine + Oxygen <=> 3-Sulfino-L-alanine (R00893, EC 1.13.11.20). Catalysed by cysteine dioxygenase: cdo1 (112148910).
- L-Cysteate => Taurine. L-Cysteate <=> Taurine + CO2 (R01682, EC 4.1.1.15, 4.1.1.29). Catalysed by glutamate decarboxylase: 112147367, gad2 (112151405), 112154716; sulfinoalanine decarboxylase / aspartate 1-decarboxylase: 112139486, csad (112159248).
- Taurine => 5-L-Glutamyl-taurine. (5-L-Glutamyl)-peptide + Taurine <=> Peptide + 5-L-Glutamyl-taurine (R01687, EC 2.3.2.2). Catalysed by gamma-glutamyltranspeptidase / glutathione hydrolase: 112144578, tm4sf1 (112150415), 112158874; gamma-glutamyltranspeptidase / glutathione hydrolase / leukotriene-C4 hydrolase: ggt1a (112148822), ggt5a (112148895), ggt1b (112162844), ggt5b (112163507), 118597871.
- Taurine => Taurocholate. Choloyl-CoA + Taurine <=> CoA + Taurocholate (R03720, EC 2.3.1.65). Catalysed by bile acid-CoA:amino acid N-acyltransferase: 112145720.
- 3-Sulfino-L-alanine => Hypotaurine. 3-Sulfino-L-alanine <=> Hypotaurine + CO2 (R02466, EC 4.1.1.15, 4.1.1.29). Catalysed by glutamate decarboxylase: 112147367, gad2, 112154716; sulfinoalanine decarboxylase / aspartate 1-decarboxylase: 112139486, csad.
- Hypotaurine => Taurine. Hypotaurine + NADPH + H+ + Oxygen <=> Taurine + NADP+ + H2O (R12959, EC 1.8.1.-). Catalysed by dimethylaniline monooxygenase (N-oxide forming) / hypotaurine monooxygenase: 112150740, 112150794, 112150836, 112150862.
- Cysteamine => Hypotaurine. Cysteamine + Oxygen <=> Hypotaurine (R02467, EC 1.13.11.19). Catalysed by cysteamine dioxygenase: adob (112162102), adoa (112162338).
